# Histidine metabolism - Brevundimonas bullata
KEGG pathway bbul00340
Organism: Brevundimonas bullata (Prokaryotes > Bacteria > Alphaproteobacteria > Brevundimonas)
Derived from the reference map by orthology, which does not show that the pathway is active here.
Class: Metabolism > Amino acid metabolism

## Histidine biosynthesis, PRPP => histidine (module M00026, complete in this genome)
Step 1: 5-Phospho-alpha-D-ribose 1-diphosphate <=> 1-(5-Phospho-D-ribosyl)-ATP. 1-(5-Phospho-D-ribosyl)-ATP + Diphosphate <=> ATP + 5-Phospho-alpha-D-ribose 1-diphosphate (R01071, EC 2.4.2.17). Catalysed by ATP phosphoribosyltransferase: hisG (U0030_12780).
Step 2: 1-(5-Phospho-D-ribosyl)-ATP => Phosphoribosyl-AMP. 1-(5-Phospho-D-ribosyl)-ATP + H2O <=> Phosphoribosyl-AMP + Diphosphate (R04035, EC 3.6.1.31). Catalysed by phosphoribosyl-AMP cyclohydrolase / phosphoribosyl-ATP pyrophosphohydrolase: hisIE (U0030_12810).
Step 3: Phosphoribosyl-AMP => 5-(5-Phospho-D-ribosylaminoformimino)-1-(5-phosphoribosyl)-imidazole-4-carboxamide. Phosphoribosyl-AMP + H2O <=> 5-(5-Phospho-D-ribosylaminoformimino)-1-(5-phosphoribosyl)-imidazole-4-carboxamide (R04037, EC 3.5.4.19). Catalysed by phosphoribosyl-AMP cyclohydrolase / phosphoribosyl-ATP pyrophosphohydrolase: hisIE.
Step 4: 5-(5-Phospho-D-ribosylaminoformimino)-1-(5-phosphoribosyl)-imidazole-4-carboxamide <=> N-(5'-Phospho-D-1'-ribulosylformimino)-5-amino-1-(5''-phospho-D-ribosyl)-4-imidazolecarboxamide (R04640, EC 5.3.1.16). Catalysed by phosphoribosylformimino-5-aminoimidazole carboxamide ribotide isomerase: hisA (U0030_12800).
Step 5: N-(5'-Phospho-D-1'-ribulosylformimino)-5-amino-1-(5''-phospho-D-ribosyl)-4-imidazolecarboxamide => D-erythro-1-(Imidazol-4-yl)glycerol 3-phosphate. N-(5'-Phospho-D-1'-ribulosylformimino)-5-amino-1-(5''-phospho-D-ribosyl)-4-imidazolecarboxamide + L-Glutamine <=> D-erythro-1-(Imidazol-4-yl)glycerol 3-phosphate + 1-(5'-Phosphoribosyl)-5-amino-4-imidazolecarboxamide + L-Glutamate (R04558, EC 4.3.2.10). Catalysed by imidazole glycerol-phosphate synthase subunit HisF: hisF (U0030_12805); imidazole glycerol-phosphate synthase subunit HisH: hisH (U0030_12795).
Step 6: D-erythro-1-(Imidazol-4-yl)glycerol 3-phosphate => 3-(Imidazol-4-yl)-2-oxopropyl phosphate. D-erythro-1-(Imidazol-4-yl)glycerol 3-phosphate <=> 3-(Imidazol-4-yl)-2-oxopropyl phosphate + H2O (R03457, EC 4.2.1.19). Catalysed by imidazoleglycerol-phosphate dehydratase / histidinol-phosphatase: hisB (U0030_12790).
Step 7: 3-(Imidazol-4-yl)-2-oxopropyl phosphate <=> L-Histidinol phosphate. L-Histidinol phosphate + 2-Oxoglutarate <=> 3-(Imidazol-4-yl)-2-oxopropyl phosphate + L-Glutamate (R03243, EC 2.6.1.9). Catalysed by histidinol-phosphate aminotransferase: hisC (U0030_13405).
Step 8: L-Histidinol phosphate => L-Histidinol. L-Histidinol phosphate + H2O <=> L-Histidinol + Orthophosphate (R03013, EC 3.1.3.15). Catalysed by imidazoleglycerol-phosphate dehydratase / histidinol-phosphatase: hisB.
Step 9: L-Histidinol => L-Histidinal. L-Histidinol + NAD+ <=> L-Histidinal + NADH + H+ (R03012, EC 1.1.1.23). Catalysed by histidinol dehydrogenase: hisD (U0030_12785).
Step 10: L-Histidinal => L-Histidine. L-Histidinal + H2O + NAD+ <=> L-Histidine + NADH + H+ (R01163, EC 1.1.1.23). Catalysed by histidinol dehydrogenase: hisD.

## Histidine degradation, histidine => N-formiminoglutamate => glutamate (module M00045, complete in this genome)
Step 1: L-Histidine => Urocanate. L-Histidine <=> Urocanate + Ammonia (R01168, EC 4.3.1.3). Catalysed by histidine ammonia-lyase: hutH (U0030_09685).
Step 2: Urocanate => 4-Imidazolone-5-propanoate. 4-Imidazolone-5-propanoate <=> Urocanate + H2O (R02914, EC 4.2.1.49). Catalysed by urocanate hydratase: hutU (U0030_09680).
Step 3: 4-Imidazolone-5-propanoate => N-Formimino-L-glutamate. 4-Imidazolone-5-propanoate + H2O <=> N-Formimino-L-glutamate (R02288, EC 3.5.2.7). Catalysed by imidazolonepropionase: hutI (U0030_09665).
Step 4: N-Formimino-L-glutamate => N-Formyl-L-glutamate. Reaction R02286. No gene is listed for this step.
Step 5: N-Formyl-L-glutamate => L-Glutamate. Reaction R00525. No gene is listed for this step.
Alternative to steps 4-5: N-Formimino-L-glutamate => L-Glutamate. N-Formimino-L-glutamate + H2O <=> L-Glutamate + Formamide (R02285, EC 3.5.3.8). Catalysed by formiminoglutamase: U0030_09670.

## Further reactions
L-Glutamate + L-Cysteine => gamma-L-Glutamyl-L-cysteine. ATP + L-Glutamate + L-Cysteine <=> ADP + Orthophosphate + gamma-L-Glutamyl-L-cysteine (R00894, EC 6.3.2.2). Catalysed by glutamate---cysteine ligase: U0030_01125.
Imidazole-4-acetaldehyde => Imidazole-4-acetate. Imidazole-4-acetaldehyde + NAD+ + H2O <=> Imidazole-4-acetate + NADH + H+ (R04065, EC 1.2.1.3). Catalysed by aldehyde dehydrogenase (NAD+): U0030_05985.

## Modules complete in this genome
Histidine biosynthesis, PRPP => histidine (M00026)
Histidine degradation, histidine => N-formiminoglutamate => glutamate (M00045)
